# Protein modification > targeting peptide maturation > endomembrane system > gamma secretase complex > component PEN2

Organism: Sorghum bicolor
Source: MapMan bin assignment (PLAZA 5.0)

Genes assigned to this bin (1):
- LOC8077391 (probable gamma-secretase subunit PEN-2)

Identifier: 18.11.1.5.3
Parent bin: Protein modification > targeting peptide maturation > endomembrane system > gamma secretase complex
